Candida_intermedia (sint-GEM): Phosphatidylinositol signaling system (part 1 of 2)
Organism: Sungouiella intermedia
216 reactions and 18 genes.

- 4-diphospho-1D-myo-inositol pentakisphosphate + ATP + 2 H+ -> 4,5-bis(diphospho)-1D-myo-inositol tetrakisphosphate + ADP + H2O in the cytoplasm. 4PP-IP5 pyrophosphorylation to 4,5-PP2-IP4 (EC 2.7.4.21), encoded by YDR017C [Candida_intermedia@Seq_2684]. PMID 17412958.
- ATP + H+ + myo-inositol hexakisphosphate -> 5-diphospho-1D-myo-inositol pentakisphosphate + ADP in the cytoplasm. 5-diphosphoinositol-1,2,3,4,6-pentakisphosphate synthase (EC 2.7.4.21), encoded by YDR017C [Candida_intermedia@Seq_2684]. PMID 11956213.
- 6-diphospho-1D-myo-inositol pentakisphosphate + ATP + 2 H+ -> 5,6-bis(diphospho)-1D-myo-inositol tetrakisphosphate + ADP + H2O in the cytoplasm. 6PP-IP5 pyrophosphorylation to 5,6-PP2-IP4 (EC 2.7.4.21), encoded by YDR017C [Candida_intermedia@Seq_2684]. PMID 17412958.
- ATP + 5 H+ + myo-inositol 1,3,4,5,6-pentakisphosphate + 2 phosphate -> 5,6-bis(diphospho)-1D-myo-inositol tetrakisphosphate + ADP + 2 H2O in the cytoplasm. diphosphoinositol-1,3,4,6-tetrakisphosphate synthase (EC 2.7.4.21), encoded by YDR017C [Candida_intermedia@Seq_2684]. PMID 11956213.
- 1D-myo-inositol 1-phosphate + H2O -> myo-inositol + phosphate in the cytoplasm. myo-inositol 1-phosphatase (EC 3.1.3.25), encoded by YHR046C [Candida_intermedia@Seq_2063]. PMID 10844654.
- H+ + phosphatidate (1-16:0, 2-16:1) + CTP <-> diphosphate + CDP-diacylglycerol (1-16:0, 2-16:1) in the endoplasmic reticulum membrane. CDP-diacylglycerol synthase (1-16:0, 2-16:1), ER membrane (EC 2.7.7.41), encoded by YBR029C [Candida_intermedia@Seq_2170]. PMID 22345606.
- CDP-diacylglycerol (1-16:0, 2-16:1) + myo-inositol -> H+ + CMP + 1-phosphatidyl-1D-myo-inositol (1-16:0, 2-16:1) in the endoplasmic reticulum membrane. PI synthase (1-16:0, 2-16:1), ER membrane (EC 2.7.8.11), encoded by YPR113W [Candida_intermedia@Seq_5358]. PMID 22345606.
- H+ + phosphatidate (1-16:1, 2-16:1) + CTP <-> diphosphate + CDP-diacylglycerol (1-16:1, 2-16:1) in the endoplasmic reticulum membrane. CDP-diacylglycerol synthase (1-16:1, 2-16:1), ER membrane (EC 2.7.7.41), encoded by YBR029C [Candida_intermedia@Seq_2170]. PMID 22345606.
- CDP-diacylglycerol (1-16:1, 2-16:1) + myo-inositol -> H+ + CMP + 1-phosphatidyl-1D-myo-inositol (1-16:1, 2-16:1) in the endoplasmic reticulum membrane. PI synthase (1-16:1, 2-16:1), ER membrane (EC 2.7.8.11), encoded by YPR113W [Candida_intermedia@Seq_5358]. PMID 22345606.
- H+ + phosphatidate (1-18:0, 2-16:1) + CTP <-> diphosphate + CDP-diacylglycerol (1-18:0, 2-16:1) in the endoplasmic reticulum membrane. CDP-diacylglycerol synthase (1-18:0, 2-16:1), ER membrane (EC 2.7.7.41), encoded by YBR029C [Candida_intermedia@Seq_2170]. PMID 22345606.
- CDP-diacylglycerol (1-18:0, 2-16:1) + myo-inositol -> H+ + CMP + 1-phosphatidyl-1D-myo-inositol (1-18:0, 2-16:1) in the endoplasmic reticulum membrane. PI synthase (1-18:0, 2-16:1), ER membrane (EC 2.7.8.11), encoded by YPR113W [Candida_intermedia@Seq_5358]. PMID 22345606.
- H+ + phosphatidate (1-18:1, 2-16:1) + CTP <-> diphosphate + CDP-diacylglycerol (1-18:1, 2-16:1) in the endoplasmic reticulum membrane. CDP-diacylglycerol synthase (1-18:1, 2-16:1), ER membrane (EC 2.7.7.41), encoded by YBR029C [Candida_intermedia@Seq_2170]. PMID 22345606.
- CDP-diacylglycerol (1-18:1, 2-16:1) + myo-inositol -> H+ + CMP + 1-phosphatidyl-1D-myo-inositol (1-18:1, 2-16:1) in the endoplasmic reticulum membrane. PI synthase (1-18:1, 2-16:1), ER membrane (EC 2.7.8.11), encoded by YPR113W [Candida_intermedia@Seq_5358]. PMID 22345606.
- H+ + phosphatidate (1-16:0, 2-18:1) + CTP <-> diphosphate + CDP-diacylglycerol (1-16:0, 2-18:1) in the endoplasmic reticulum membrane. CDP-diacylglycerol synthase (1-16:0, 2-18:1), ER membrane (EC 2.7.7.41), encoded by YBR029C [Candida_intermedia@Seq_2170]. PMID 22345606.
- CDP-diacylglycerol (1-16:0, 2-18:1) + myo-inositol -> H+ + CMP + 1-phosphatidyl-1D-myo-inositol (1-16:0, 2-18:1) in the endoplasmic reticulum membrane. PI synthase (1-16:0, 2-18:1), ER membrane (EC 2.7.8.11), encoded by YPR113W [Candida_intermedia@Seq_5358]. PMID 22345606.
- H+ + phosphatidate (1-16:1, 2-18:1) + CTP <-> diphosphate + CDP-diacylglycerol (1-16:1, 2-18:1) in the endoplasmic reticulum membrane. CDP-diacylglycerol synthase (1-16:1, 2-18:1), ER membrane (EC 2.7.7.41), encoded by YBR029C [Candida_intermedia@Seq_2170]. PMID 22345606.
- CDP-diacylglycerol (1-16:1, 2-18:1) + myo-inositol -> H+ + CMP + 1-phosphatidyl-1D-myo-inositol (1-16:1, 2-18:1) in the endoplasmic reticulum membrane. PI synthase (1-16:1, 2-18:1), ER membrane (EC 2.7.8.11), encoded by YPR113W [Candida_intermedia@Seq_5358]. PMID 22345606.
- H+ + phosphatidate (1-18:0, 2-18:1) + CTP <-> diphosphate + CDP-diacylglycerol (1-18:0, 2-18:1) in the endoplasmic reticulum membrane. CDP-diacylglycerol synthase (1-18:0, 2-18:1), ER membrane (EC 2.7.7.41), encoded by YBR029C [Candida_intermedia@Seq_2170]. PMID 22345606.
- CDP-diacylglycerol (1-18:0, 2-18:1) + myo-inositol -> H+ + CMP + 1-phosphatidyl-1D-myo-inositol (1-18:0, 2-18:1) in the endoplasmic reticulum membrane. PI synthase (1-18:0, 2-18:1), ER membrane (EC 2.7.8.11), encoded by YPR113W [Candida_intermedia@Seq_5358]. PMID 22345606.
- H+ + phosphatidate (1-18:1, 2-18:1) + CTP <-> diphosphate + CDP-diacylglycerol (1-18:1, 2-18:1) in the endoplasmic reticulum membrane. CDP-diacylglycerol synthase (1-18:1, 2-18:1), ER membrane (EC 2.7.7.41), encoded by YBR029C [Candida_intermedia@Seq_2170]. PMID 22345606.
- CDP-diacylglycerol (1-18:1, 2-18:1) + myo-inositol -> H+ + CMP + 1-phosphatidyl-1D-myo-inositol (1-18:1, 2-18:1) in the endoplasmic reticulum membrane. PI synthase (1-18:1, 2-18:1), ER membrane (EC 2.7.8.11), encoded by YPR113W [Candida_intermedia@Seq_5358]. PMID 22345606.
- phosphatidate (1-16:0, 2-16:1) + CTP + H+ <-> diphosphate + CDP-diacylglycerol (1-16:0, 2-16:1) in the mitochondrial membrane. CDP-diacylglycerol synthase (1-16:0, 2-16:1), mitochondrial membrane (EC 2.7.7.41), encoded by YBR029C [Candida_intermedia@Seq_2170]. PMID 22345606.
- CTP + H+ + phosphatidate (1-16:1, 2-16:1) <-> diphosphate + CDP-diacylglycerol (1-16:1, 2-16:1) in the mitochondrial membrane. CDP-diacylglycerol synthase (1-16:1, 2-16:1), mitochondrial membrane (EC 2.7.7.41), encoded by YBR029C [Candida_intermedia@Seq_2170]. PMID 22345606.
- CTP + H+ + phosphatidate (1-18:0, 2-16:1) <-> diphosphate + CDP-diacylglycerol (1-18:0, 2-16:1) in the mitochondrial membrane. CDP-diacylglycerol synthase (1-18:0, 2-16:1), mitochondrial membrane (EC 2.7.7.41), encoded by YBR029C [Candida_intermedia@Seq_2170]. PMID 22345606.
- CTP + H+ + phosphatidate (1-18:1, 2-16:1) <-> diphosphate + CDP-diacylglycerol (1-18:1, 2-16:1) in the mitochondrial membrane. CDP-diacylglycerol synthase (1-18:1, 2-16:1), mitochondrial membrane (EC 2.7.7.41), encoded by YBR029C [Candida_intermedia@Seq_2170]. PMID 22345606.
- CTP + H+ + phosphatidate (1-16:0, 2-18:1) <-> diphosphate + CDP-diacylglycerol (1-16:0, 2-18:1) in the mitochondrial membrane. CDP-diacylglycerol synthase (1-16:0, 2-18:1), mitochondrial membrane (EC 2.7.7.41), encoded by YBR029C [Candida_intermedia@Seq_2170]. PMID 22345606.
- CTP + H+ + phosphatidate (1-16:1, 2-18:1) <-> diphosphate + CDP-diacylglycerol (1-16:1, 2-18:1) in the mitochondrial membrane. CDP-diacylglycerol synthase (1-16:1, 2-18:1), mitochondrial membrane (EC 2.7.7.41), encoded by YBR029C [Candida_intermedia@Seq_2170]. PMID 22345606.
- 1-phosphatidyl-1D-myo-inositol (1-16:0, 2-16:1) + ATP -> H+ + ADP + 1-phosphatidyl-1D-myo-inositol 4-phosphate (1-16:0, 2-16:1) in the vacuolar membrane. phosphatidylinositol 4-kinase (1-16:0, 2-16:1), vacuolar membrane (EC 2.7.1.67), encoded by YJL100W [Candida_intermedia@Seq_744]. PMID 22345606.
- ATP + 1-phosphatidyl-1D-myo-inositol (1-16:1, 2-16:1) -> H+ + ADP + 1-phosphatidyl-1D-myo-inositol 4-phosphate (1-16:1, 2-16:1) in the vacuolar membrane. phosphatidylinositol 4-kinase (1-16:1, 2-16:1), vacuolar membrane (EC 2.7.1.67), encoded by YJL100W [Candida_intermedia@Seq_744]. PMID 22345606.
- ATP + 1-phosphatidyl-1D-myo-inositol (1-18:0, 2-16:1) -> H+ + ADP + 1-phosphatidyl-1D-myo-inositol 4-phosphate (1-18:0, 2-16:1) in the vacuolar membrane. phosphatidylinositol 4-kinase (1-18:0, 2-16:1), vacuolar membrane (EC 2.7.1.67), encoded by YJL100W [Candida_intermedia@Seq_744]. PMID 22345606.
- ATP + 1-phosphatidyl-1D-myo-inositol (1-18:1, 2-16:1) -> H+ + ADP + 1-phosphatidyl-1D-myo-inositol 4-phosphate (1-18:1, 2-16:1) in the vacuolar membrane. phosphatidylinositol 4-kinase (1-18:1, 2-16:1), vacuolar membrane (EC 2.7.1.67), encoded by YJL100W [Candida_intermedia@Seq_744]. PMID 22345606.
- ATP + 1-phosphatidyl-1D-myo-inositol (1-16:0, 2-18:1) -> H+ + ADP + 1-phosphatidyl-1D-myo-inositol 4-phosphate (1-16:0, 2-18:1) in the vacuolar membrane. phosphatidylinositol 4-kinase (1-16:0, 2-18:1), vacuolar membrane (EC 2.7.1.67), encoded by YJL100W [Candida_intermedia@Seq_744]. PMID 22345606.
- ATP + 1-phosphatidyl-1D-myo-inositol (1-16:1, 2-18:1) -> H+ + ADP + 1-phosphatidyl-1D-myo-inositol 4-phosphate (1-16:1, 2-18:1) in the vacuolar membrane. phosphatidylinositol 4-kinase (1-16:1, 2-18:1), vacuolar membrane (EC 2.7.1.67), encoded by YJL100W [Candida_intermedia@Seq_744]. PMID 22345606.
- ATP + 1-phosphatidyl-1D-myo-inositol (1-18:0, 2-18:1) -> H+ + ADP + 1-phosphatidyl-1D-myo-inositol 4-phosphate (1-18:0, 2-18:1) in the vacuolar membrane. phosphatidylinositol 4-kinase (1-18:0, 2-18:1), vacuolar membrane (EC 2.7.1.67), encoded by YJL100W [Candida_intermedia@Seq_744]. PMID 22345606.
- ATP + 1-phosphatidyl-1D-myo-inositol (1-18:1, 2-18:1) -> H+ + ADP + 1-phosphatidyl-1D-myo-inositol 4-phosphate (1-18:1, 2-18:1) in the vacuolar membrane. phosphatidylinositol 4-kinase (1-18:1, 2-18:1), vacuolar membrane (EC 2.7.1.67), encoded by YJL100W [Candida_intermedia@Seq_744]. PMID 22345606.
- ATP + 1-phosphatidyl-1D-myo-inositol (1-16:0, 2-16:1) -> ADP + H+ + 1-phosphatidyl-1D-myo-inositol 4-phosphate (1-16:0, 2-16:1) in the nucleus. phosphatidylinositol 4-kinase (1-16:0, 2-16:1), nucleus (EC 2.7.1.67), encoded by YNL267W [Candida_intermedia@Seq_5533]. PMID 22345606.
- ATP + 1-phosphatidyl-1D-myo-inositol 4-phosphate (1-16:0, 2-16:1) -> ADP + H+ + 1-phosphatidyl-1D-myo-inositol 4,5-bisphosphate (1-16:0, 2-16:1) in the nucleus. PI 4-P 5-kinase (1-16:0, 2-16:1), nucleus (EC 2.7.1.68), encoded by YDR208W [Candida_intermedia@Seq_2209]. PMID 22345606.
- H2O + 1-phosphatidyl-1D-myo-inositol 4,5-bisphosphate (1-16:0, 2-16:1) -> 1D-myo-inositol 1,4,5-trisphosphate + H+ + diglyceride (1-16:0, 2-16:1) in the nucleus. PI 4,5-P2 phospholipase C (1-16:0, 2-16:1), nucleus (EC 3.1.4.11), encoded by YPL268W [Candida_intermedia@Seq_4445]. PMID 17382260.
- 1D-myo-inositol 1,4,5-trisphosphate + ATP + H+ -> 1D-myo-inositol 1,4,5,6-tetrakisphosphate + ADP in the nucleus. inositol-1,4,5-triphosphate 6-kinase, nucleus (EC 2.7.1.151), encoded by YDR173C [Candida_intermedia@Seq_5073]. PMID 11956213.
- 1D-myo-inositol 1,4,5,6-tetrakisphosphate + ATP + H+ -> ADP + myo-inositol 1,3,4,5,6-pentakisphosphate in the nucleus. inositol-1,4,5,6- tetrakisphosphate 3-kinase, nucleus (EC 2.7.1.151), encoded by YDR173C [Candida_intermedia@Seq_5073]. PMID 11956213.
- ATP + H+ + myo-inositol 1,3,4,5,6-pentakisphosphate -> ADP + myo-inositol hexakisphosphate in the nucleus. inositol-1,3,4,5,6-pentakisphosphate 2-kinase (EC 2.7.1.158), encoded by YDR315C [Candida_intermedia@Seq_559]. PMID 10960485.
- 1D-myo-inositol 1,4,5-trisphosphate + ATP + H+ -> 1D-myo-inositol 1,3,4,5-tetrakisphosphate + ADP in the nucleus. inositol-1,4,5-trisphosphate 3-kinase, nucleus (EC 2.7.1.151), encoded by YDR173C [Candida_intermedia@Seq_5073]. PMID 11956213.
- 1D-myo-inositol 1,3,4,5-tetrakisphosphate + ATP + H+ -> ADP + myo-inositol 1,3,4,5,6-pentakisphosphate in the nucleus. inositol-1,3,4,5-triphosphate 6-kinase, nucleus (EC 2.7.1.151), encoded by YDR173C [Candida_intermedia@Seq_5073]. PMID 11956213.
- ATP + 1-phosphatidyl-1D-myo-inositol (1-16:1, 2-16:1) -> ADP + H+ + 1-phosphatidyl-1D-myo-inositol 4-phosphate (1-16:1, 2-16:1) in the nucleus. phosphatidylinositol 4-kinase (1-16:1, 2-16:1), nucleus (EC 2.7.1.67), encoded by YNL267W [Candida_intermedia@Seq_5533]. PMID 22345606.
- ATP + 1-phosphatidyl-1D-myo-inositol 4-phosphate (1-16:1, 2-16:1) -> ADP + H+ + 1-phosphatidyl-1D-myo-inositol 4,5-bisphosphate (1-16:1, 2-16:1) in the nucleus. PI 4-P 5-kinase (1-16:1, 2-16:1), nucleus (EC 2.7.1.68), encoded by YDR208W [Candida_intermedia@Seq_2209]. PMID 22345606.
- H2O + 1-phosphatidyl-1D-myo-inositol 4,5-bisphosphate (1-16:1, 2-16:1) -> 1D-myo-inositol 1,4,5-trisphosphate + H+ + diglyceride (1-16:1, 2-16:1) in the nucleus. PI 4,5-P2 phospholipase C (1-16:1, 2-16:1), nucleus (EC 3.1.4.11), encoded by YPL268W [Candida_intermedia@Seq_4445]. PMID 17382260.
- ATP + 1-phosphatidyl-1D-myo-inositol (1-18:0, 2-16:1) -> ADP + H+ + 1-phosphatidyl-1D-myo-inositol 4-phosphate (1-18:0, 2-16:1) in the nucleus. phosphatidylinositol 4-kinase (1-18:0, 2-16:1), nucleus (EC 2.7.1.67), encoded by YNL267W [Candida_intermedia@Seq_5533]. PMID 22345606.
- ATP + 1-phosphatidyl-1D-myo-inositol 4-phosphate (1-18:0, 2-16:1) -> ADP + H+ + 1-phosphatidyl-1D-myo-inositol 4,5-bisphosphate (1-18:0, 2-16:1) in the nucleus. PI 4-P 5-kinase (1-18:0, 2-16:1), nucleus (EC 2.7.1.68), encoded by YDR208W [Candida_intermedia@Seq_2209]. PMID 22345606.
- H2O + 1-phosphatidyl-1D-myo-inositol 4,5-bisphosphate (1-18:0, 2-16:1) -> 1D-myo-inositol 1,4,5-trisphosphate + H+ + diglyceride (1-18:0, 2-16:1) in the nucleus. PI 4,5-P2 phospholipase C (1-18:0, 2-16:1), nucleus (EC 3.1.4.11), encoded by YPL268W [Candida_intermedia@Seq_4445]. PMID 17382260.
- ATP + 1-phosphatidyl-1D-myo-inositol (1-18:1, 2-16:1) -> ADP + H+ + 1-phosphatidyl-1D-myo-inositol 4-phosphate (1-18:1, 2-16:1) in the nucleus. phosphatidylinositol 4-kinase (1-18:1, 2-16:1), nucleus (EC 2.7.1.67), encoded by YNL267W [Candida_intermedia@Seq_5533]. PMID 22345606.
- ATP + 1-phosphatidyl-1D-myo-inositol 4-phosphate (1-18:1, 2-16:1) -> ADP + H+ + 1-phosphatidyl-1D-myo-inositol 4,5-bisphosphate (1-18:1, 2-16:1) in the nucleus. PI 4-P 5-kinase (1-18:1, 2-16:1), nucleus (EC 2.7.1.68), encoded by YDR208W [Candida_intermedia@Seq_2209]. PMID 22345606.
- H2O + 1-phosphatidyl-1D-myo-inositol 4,5-bisphosphate (1-18:1, 2-16:1) -> 1D-myo-inositol 1,4,5-trisphosphate + H+ + diglyceride (1-18:1, 2-16:1) in the nucleus. PI 4,5-P2 phospholipase C (1-18:1, 2-16:1), nucleus (EC 3.1.4.11), encoded by YPL268W [Candida_intermedia@Seq_4445]. PMID 17382260.
- ATP + 1-phosphatidyl-1D-myo-inositol (1-16:0, 2-18:1) -> ADP + H+ + 1-phosphatidyl-1D-myo-inositol 4-phosphate (1-16:0, 2-18:1) in the nucleus. phosphatidylinositol 4-kinase (1-16:0, 2-18:1), nucleus (EC 2.7.1.67), encoded by YNL267W [Candida_intermedia@Seq_5533]. PMID 22345606.
- ATP + 1-phosphatidyl-1D-myo-inositol 4-phosphate (1-16:0, 2-18:1) -> ADP + H+ + 1-phosphatidyl-1D-myo-inositol 4,5-bisphosphate (1-16:0, 2-18:1) in the nucleus. PI 4-P 5-kinase (1-16:0, 2-18:1), nucleus (EC 2.7.1.68), encoded by YDR208W [Candida_intermedia@Seq_2209]. PMID 22345606.
- H2O + 1-phosphatidyl-1D-myo-inositol 4,5-bisphosphate (1-16:0, 2-18:1) -> 1D-myo-inositol 1,4,5-trisphosphate + H+ + diglyceride (1-16:0, 2-18:1) in the nucleus. PI 4,5-P2 phospholipase C (1-16:0, 2-18:1), nucleus (EC 3.1.4.11), encoded by YPL268W [Candida_intermedia@Seq_4445]. PMID 17382260.
- ATP + 1-phosphatidyl-1D-myo-inositol (1-16:1, 2-18:1) -> ADP + H+ + 1-phosphatidyl-1D-myo-inositol 4-phosphate (1-16:1, 2-18:1) in the nucleus. phosphatidylinositol 4-kinase (1-16:1, 2-18:1), nucleus (EC 2.7.1.67), encoded by YNL267W [Candida_intermedia@Seq_5533]. PMID 22345606.
- ATP + 1-phosphatidyl-1D-myo-inositol 4-phosphate (1-16:1, 2-18:1) -> ADP + H+ + 1-phosphatidyl-1D-myo-inositol 4,5-bisphosphate (1-16:1, 2-18:1) in the nucleus. PI 4-P 5-kinase (1-16:1, 2-18:1), nucleus (EC 2.7.1.68), encoded by YDR208W [Candida_intermedia@Seq_2209]. PMID 22345606.
- H2O + 1-phosphatidyl-1D-myo-inositol 4,5-bisphosphate (1-16:1, 2-18:1) -> 1D-myo-inositol 1,4,5-trisphosphate + H+ + diglyceride (1-16:1, 2-18:1) in the nucleus. PI 4,5-P2 phospholipase C (1-16:1, 2-18:1), nucleus (EC 3.1.4.11), encoded by YPL268W [Candida_intermedia@Seq_4445]. PMID 17382260.
- ATP + 1-phosphatidyl-1D-myo-inositol (1-18:0, 2-18:1) -> ADP + H+ + 1-phosphatidyl-1D-myo-inositol 4-phosphate (1-18:0, 2-18:1) in the nucleus. phosphatidylinositol 4-kinase (1-18:0, 2-18:1), nucleus (EC 2.7.1.67), encoded by YNL267W [Candida_intermedia@Seq_5533]. PMID 22345606.
- ATP + 1-phosphatidyl-1D-myo-inositol 4-phosphate (1-18:0, 2-18:1) -> ADP + H+ + 1-phosphatidyl-1D-myo-inositol 4,5-bisphosphate (1-18:0, 2-18:1) in the nucleus. PI 4-P 5-kinase (1-18:0, 2-18:1), nucleus (EC 2.7.1.68), encoded by YDR208W [Candida_intermedia@Seq_2209]. PMID 22345606.
- H2O + 1-phosphatidyl-1D-myo-inositol 4,5-bisphosphate (1-18:0, 2-18:1) -> 1D-myo-inositol 1,4,5-trisphosphate + H+ + diglyceride (1-18:0, 2-18:1) in the nucleus. PI 4,5-P2 phospholipase C (1-18:0, 2-18:1), nucleus (EC 3.1.4.11), encoded by YPL268W [Candida_intermedia@Seq_4445]. PMID 17382260.
- ATP + 1-phosphatidyl-1D-myo-inositol (1-18:1, 2-18:1) -> ADP + H+ + 1-phosphatidyl-1D-myo-inositol 4-phosphate (1-18:1, 2-18:1) in the nucleus. phosphatidylinositol 4-kinase (1-18:1, 2-18:1), nucleus (EC 2.7.1.67), encoded by YNL267W [Candida_intermedia@Seq_5533]. PMID 22345606.
- ATP + 1-phosphatidyl-1D-myo-inositol 4-phosphate (1-18:1, 2-18:1) -> ADP + H+ + 1-phosphatidyl-1D-myo-inositol 4,5-bisphosphate (1-18:1, 2-18:1) in the nucleus. PI 4-P 5-kinase (1-18:1, 2-18:1), nucleus (EC 2.7.1.68), encoded by YDR208W [Candida_intermedia@Seq_2209]. PMID 22345606.
- H2O + 1-phosphatidyl-1D-myo-inositol 4,5-bisphosphate (1-18:1, 2-18:1) -> 1D-myo-inositol 1,4,5-trisphosphate + H+ + diglyceride (1-18:1, 2-18:1) in the nucleus. PI 4,5-P2 phospholipase C (1-18:1, 2-18:1), nucleus (EC 3.1.4.11), encoded by YPL268W [Candida_intermedia@Seq_4445]. PMID 17382260.
- 1-phosphatidyl-1D-myo-inositol (1-16:0, 2-16:1) + ATP -> H+ + ADP + 1-phosphatidyl-1D-myo-inositol 3-phosphate (1-16:0, 2-16:1) in the vacuolar membrane. phosphatidylinositol 3-kinase (1-16:0, 2-16:1), vacuolar membrane (EC 2.7.1.137, 2.7.11.1), encoded by YBR097W [Candida_intermedia@Seq_3305] and YLR240W [Candida_intermedia@Seq_48]. PMID 22345606.
- ATP + 1-phosphatidyl-1D-myo-inositol 3-phosphate (1-16:0, 2-16:1) -> H+ + ADP + 1-phosphatidyl-1D-myo-inositol 3,5-bisphosphate (1-16:0, 2-16:1) in the vacuolar membrane. PI 3-P 5-kinase (1-16:0, 2-16:1), vacuolar membrane (EC 2.7.1.150), encoded by YFR019W [Candida_intermedia@Seq_1017]. PMID 22345606.
- ATP + 1-phosphatidyl-1D-myo-inositol (1-16:1, 2-16:1) -> H+ + ADP + 1-phosphatidyl-1D-myo-inositol 3-phosphate (1-16:1, 2-16:1) in the vacuolar membrane. phosphatidylinositol 3-kinase (1-16:1, 2-16:1), vacuolar membrane (EC 2.7.1.137, 2.7.11.1), encoded by YBR097W [Candida_intermedia@Seq_3305] and YLR240W [Candida_intermedia@Seq_48]. PMID 22345606.
- ATP + 1-phosphatidyl-1D-myo-inositol 3-phosphate (1-16:1, 2-16:1) -> H+ + ADP + 1-phosphatidyl-1D-myo-inositol 3,5-bisphosphate (1-16:1, 2-16:1) in the vacuolar membrane. PI 3-P 5-kinase (1-16:1, 2-16:1), vacuolar membrane (EC 2.7.1.150), encoded by YFR019W [Candida_intermedia@Seq_1017]. PMID 22345606.
- ATP + 1-phosphatidyl-1D-myo-inositol (1-18:0, 2-16:1) -> H+ + ADP + 1-phosphatidyl-1D-myo-inositol 3-phosphate (1-18:0, 2-16:1) in the vacuolar membrane. phosphatidylinositol 3-kinase (1-18:0, 2-16:1), vacuolar membrane (EC 2.7.1.137, 2.7.11.1), encoded by YBR097W [Candida_intermedia@Seq_3305] and YLR240W [Candida_intermedia@Seq_48]. PMID 22345606.
- ATP + 1-phosphatidyl-1D-myo-inositol 3-phosphate (1-18:0, 2-16:1) -> H+ + ADP + 1-phosphatidyl-1D-myo-inositol 3,5-bisphosphate (1-18:0, 2-16:1) in the vacuolar membrane. PI 3-P 5-kinase (1-18:0, 2-16:1), vacuolar membrane (EC 2.7.1.150), encoded by YFR019W [Candida_intermedia@Seq_1017]. PMID 22345606.
- ATP + 1-phosphatidyl-1D-myo-inositol (1-18:1, 2-16:1) -> H+ + ADP + 1-phosphatidyl-1D-myo-inositol 3-phosphate (1-18:1, 2-16:1) in the vacuolar membrane. phosphatidylinositol 3-kinase (1-18:1, 2-16:1), vacuolar membrane (EC 2.7.1.137, 2.7.11.1), encoded by YBR097W [Candida_intermedia@Seq_3305] and YLR240W [Candida_intermedia@Seq_48]. PMID 22345606.
- ATP + 1-phosphatidyl-1D-myo-inositol 3-phosphate (1-18:1, 2-16:1) -> H+ + ADP + 1-phosphatidyl-1D-myo-inositol 3,5-bisphosphate (1-18:1, 2-16:1) in the vacuolar membrane. PI 3-P 5-kinase (1-18:1, 2-16:1), vacuolar membrane (EC 2.7.1.150), encoded by YFR019W [Candida_intermedia@Seq_1017]. PMID 22345606.
- ATP + 1-phosphatidyl-1D-myo-inositol (1-16:0, 2-18:1) -> H+ + ADP + 1-phosphatidyl-1D-myo-inositol 3-phosphate (1-16:0, 2-18:1) in the vacuolar membrane. phosphatidylinositol 3-kinase (1-16:0, 2-18:1), vacuolar membrane (EC 2.7.1.137, 2.7.11.1), encoded by YBR097W [Candida_intermedia@Seq_3305] and YLR240W [Candida_intermedia@Seq_48]. PMID 22345606.
- ATP + 1-phosphatidyl-1D-myo-inositol 3-phosphate (1-16:0, 2-18:1) -> H+ + ADP + 1-phosphatidyl-1D-myo-inositol 3,5-bisphosphate (1-16:0, 2-18:1) in the vacuolar membrane. PI 3-P 5-kinase (1-16:0, 2-18:1), vacuolar membrane (EC 2.7.1.150), encoded by YFR019W [Candida_intermedia@Seq_1017]. PMID 22345606.
- ATP + 1-phosphatidyl-1D-myo-inositol (1-16:1, 2-18:1) -> H+ + ADP + 1-phosphatidyl-1D-myo-inositol 3-phosphate (1-16:1, 2-18:1) in the vacuolar membrane. phosphatidylinositol 3-kinase (1-16:1, 2-18:1), vacuolar membrane (EC 2.7.1.137, 2.7.11.1), encoded by YBR097W [Candida_intermedia@Seq_3305] and YLR240W [Candida_intermedia@Seq_48]. PMID 22345606.
- ATP + 1-phosphatidyl-1D-myo-inositol 3-phosphate (1-16:1, 2-18:1) -> H+ + ADP + 1-phosphatidyl-1D-myo-inositol 3,5-bisphosphate (1-16:1, 2-18:1) in the vacuolar membrane. PI 3-P 5-kinase (1-16:1, 2-18:1), vacuolar membrane (EC 2.7.1.150), encoded by YFR019W [Candida_intermedia@Seq_1017]. PMID 22345606.
- ATP + 1-phosphatidyl-1D-myo-inositol (1-18:0, 2-18:1) -> H+ + ADP + 1-phosphatidyl-1D-myo-inositol 3-phosphate (1-18:0, 2-18:1) in the vacuolar membrane. phosphatidylinositol 3-kinase (1-18:0, 2-18:1), vacuolar membrane (EC 2.7.1.137, 2.7.11.1), encoded by YBR097W [Candida_intermedia@Seq_3305] and YLR240W [Candida_intermedia@Seq_48]. PMID 22345606.
- ATP + 1-phosphatidyl-1D-myo-inositol 3-phosphate (1-18:0, 2-18:1) -> H+ + ADP + 1-phosphatidyl-1D-myo-inositol 3,5-bisphosphate (1-18:0, 2-18:1) in the vacuolar membrane. PI 3-P 5-kinase (1-18:0, 2-18:1), vacuolar membrane (EC 2.7.1.150), encoded by YFR019W [Candida_intermedia@Seq_1017]. PMID 22345606.
- ATP + 1-phosphatidyl-1D-myo-inositol (1-18:1, 2-18:1) -> H+ + ADP + 1-phosphatidyl-1D-myo-inositol 3-phosphate (1-18:1, 2-18:1) in the vacuolar membrane. phosphatidylinositol 3-kinase (1-18:1, 2-18:1), vacuolar membrane (EC 2.7.1.137, 2.7.11.1), encoded by YBR097W [Candida_intermedia@Seq_3305] and YLR240W [Candida_intermedia@Seq_48]. PMID 22345606.
- ATP + 1-phosphatidyl-1D-myo-inositol 3-phosphate (1-18:1, 2-18:1) -> H+ + ADP + 1-phosphatidyl-1D-myo-inositol 3,5-bisphosphate (1-18:1, 2-18:1) in the vacuolar membrane. PI 3-P 5-kinase (1-18:1, 2-18:1), vacuolar membrane (EC 2.7.1.150), encoded by YFR019W [Candida_intermedia@Seq_1017]. PMID 22345606.
- H2O + 1-phosphatidyl-1D-myo-inositol 4,5-bisphosphate (1-16:0, 2-16:1) -> H+ + diglyceride (1-16:0, 2-16:1) + 1D-myo-inositol 1,4,5-trisphosphate in the cytoplasm. PI 4,5-P2 phospholipase C (1-16:0, 2-16:1), cytoplasm (EC 3.1.4.11), encoded by YPL268W [Candida_intermedia@Seq_4445]. PMID 17382260.
- H2O + 1-phosphatidyl-1D-myo-inositol 4,5-bisphosphate (1-16:1, 2-16:1) -> H+ + 1D-myo-inositol 1,4,5-trisphosphate + diglyceride (1-16:1, 2-16:1) in the cytoplasm. PI 4,5-P2 phospholipase C (1-16:1, 2-16:1), cytoplasm (EC 3.1.4.11), encoded by YPL268W [Candida_intermedia@Seq_4445]. PMID 17382260.
- H2O + 1-phosphatidyl-1D-myo-inositol 4,5-bisphosphate (1-18:0, 2-16:1) -> H+ + 1D-myo-inositol 1,4,5-trisphosphate + diglyceride (1-18:0, 2-16:1) in the cytoplasm. PI 4,5-P2 phospholipase C (1-18:0, 2-16:1), cytoplasm (EC 3.1.4.11), encoded by YPL268W [Candida_intermedia@Seq_4445]. PMID 17382260.
- H2O + 1-phosphatidyl-1D-myo-inositol 4,5-bisphosphate (1-18:1, 2-16:1) -> H+ + 1D-myo-inositol 1,4,5-trisphosphate + diglyceride (1-18:1, 2-16:1) in the cytoplasm. PI 4,5-P2 phospholipase C (1-18:1, 2-16:1), cytoplasm (EC 3.1.4.11), encoded by YPL268W [Candida_intermedia@Seq_4445]. PMID 17382260.
- H2O + 1-phosphatidyl-1D-myo-inositol 4,5-bisphosphate (1-16:0, 2-18:1) -> H+ + 1D-myo-inositol 1,4,5-trisphosphate + diglyceride (1-16:0, 2-18:1) in the cytoplasm. PI 4,5-P2 phospholipase C (1-16:0, 2-18:1), cytoplasm (EC 3.1.4.11), encoded by YPL268W [Candida_intermedia@Seq_4445]. PMID 17382260.
- H2O + 1-phosphatidyl-1D-myo-inositol 4,5-bisphosphate (1-16:1, 2-18:1) -> H+ + 1D-myo-inositol 1,4,5-trisphosphate + diglyceride (1-16:1, 2-18:1) in the cytoplasm. PI 4,5-P2 phospholipase C (1-16:1, 2-18:1), cytoplasm (EC 3.1.4.11), encoded by YPL268W [Candida_intermedia@Seq_4445]. PMID 17382260.
- H2O + 1-phosphatidyl-1D-myo-inositol 4,5-bisphosphate (1-18:0, 2-18:1) -> H+ + 1D-myo-inositol 1,4,5-trisphosphate + diglyceride (1-18:0, 2-18:1) in the cytoplasm. PI 4,5-P2 phospholipase C (1-18:0, 2-18:1), cytoplasm (EC 3.1.4.11), encoded by YPL268W [Candida_intermedia@Seq_4445]. PMID 17382260.
- H2O + 1-phosphatidyl-1D-myo-inositol 4,5-bisphosphate (1-18:1, 2-18:1) -> H+ + 1D-myo-inositol 1,4,5-trisphosphate + diglyceride (1-18:1, 2-18:1) in the cytoplasm. PI 4,5-P2 phospholipase C (1-18:1, 2-18:1), cytoplasm (EC 3.1.4.11), encoded by YPL268W [Candida_intermedia@Seq_4445]. PMID 17382260.
- H2O + 1-phosphatidyl-1D-myo-inositol 3-phosphate (1-16:0, 2-16:1) -> phosphate + 1-phosphatidyl-1D-myo-inositol (1-16:0, 2-16:1) in the endoplasmic reticulum membrane. PI 3-P phosphatase (1-16:0, 2-16:1), ER membrane (EC 3.1.3.-), encoded by YKL212W [Candida_intermedia@Seq_4857]. PMID 22345606.
- H2O + 1-phosphatidyl-1D-myo-inositol 3-phosphate (1-16:1, 2-16:1) -> phosphate + 1-phosphatidyl-1D-myo-inositol (1-16:1, 2-16:1) in the endoplasmic reticulum membrane. PI 3-P phosphatase (1-16:1, 2-16:1), ER membrane (EC 3.1.3.-), encoded by YKL212W [Candida_intermedia@Seq_4857]. PMID 22345606.
- H2O + 1-phosphatidyl-1D-myo-inositol 3-phosphate (1-18:0, 2-16:1) -> phosphate + 1-phosphatidyl-1D-myo-inositol (1-18:0, 2-16:1) in the endoplasmic reticulum membrane. PI 3-P phosphatase (1-18:0, 2-16:1), ER membrane (EC 3.1.3.-), encoded by YKL212W [Candida_intermedia@Seq_4857]. PMID 22345606.
- H2O + 1-phosphatidyl-1D-myo-inositol 3-phosphate (1-18:1, 2-16:1) -> phosphate + 1-phosphatidyl-1D-myo-inositol (1-18:1, 2-16:1) in the endoplasmic reticulum membrane. PI 3-P phosphatase (1-18:1, 2-16:1), ER membrane (EC 3.1.3.-), encoded by YKL212W [Candida_intermedia@Seq_4857]. PMID 22345606.
- H2O + 1-phosphatidyl-1D-myo-inositol 3-phosphate (1-16:0, 2-18:1) -> phosphate + 1-phosphatidyl-1D-myo-inositol (1-16:0, 2-18:1) in the endoplasmic reticulum membrane. PI 3-P phosphatase (1-16:0, 2-18:1), ER membrane (EC 3.1.3.-), encoded by YKL212W [Candida_intermedia@Seq_4857]. PMID 22345606.
- H2O + 1-phosphatidyl-1D-myo-inositol 3-phosphate (1-16:1, 2-18:1) -> phosphate + 1-phosphatidyl-1D-myo-inositol (1-16:1, 2-18:1) in the endoplasmic reticulum membrane. PI 3-P phosphatase (1-16:1, 2-18:1), ER membrane (EC 3.1.3.-), encoded by YKL212W [Candida_intermedia@Seq_4857]. PMID 22345606.
- H2O + 1-phosphatidyl-1D-myo-inositol 3-phosphate (1-18:0, 2-18:1) -> phosphate + 1-phosphatidyl-1D-myo-inositol (1-18:0, 2-18:1) in the endoplasmic reticulum membrane. PI 3-P phosphatase (1-18:0, 2-18:1), ER membrane (EC 3.1.3.-), encoded by YKL212W [Candida_intermedia@Seq_4857]. PMID 22345606.
- H2O + 1-phosphatidyl-1D-myo-inositol 3-phosphate (1-18:1, 2-18:1) -> phosphate + 1-phosphatidyl-1D-myo-inositol (1-18:1, 2-18:1) in the endoplasmic reticulum membrane. PI 3-P phosphatase (1-18:1, 2-18:1), ER membrane (EC 3.1.3.-), encoded by YKL212W [Candida_intermedia@Seq_4857]. PMID 22345606.
- H2O + 1-phosphatidyl-1D-myo-inositol 3-phosphate (1-16:0, 2-16:1) -> phosphate + 1-phosphatidyl-1D-myo-inositol (1-16:0, 2-16:1) in the Golgi membrane. PI 3-P phosphatase (1-16:0, 2-16:1), Golgi membrane (EC 3.1.3.-), encoded by YKL212W [Candida_intermedia@Seq_4857]. PMID 22345606.
- 1-phosphatidyl-1D-myo-inositol (1-16:0, 2-16:1) + ATP -> H+ + ADP + 1-phosphatidyl-1D-myo-inositol 4-phosphate (1-16:0, 2-16:1) in the Golgi membrane. phosphatidylinositol 4-kinase (1-16:0, 2-16:1), Golgi membrane (EC 2.7.1.67), encoded by YDR373W [Candida_intermedia@Seq_1097] and YNL267W [Candida_intermedia@Seq_5533]. PMID 22345606.
- H2O + 1-phosphatidyl-1D-myo-inositol 4-phosphate (1-16:0, 2-16:1) -> phosphate + 1-phosphatidyl-1D-myo-inositol (1-16:0, 2-16:1) in the Golgi membrane. PI 4-P phosphatase (1-16:0, 2-16:1), Golgi membrane (EC 3.1.3.-), encoded by YKL212W [Candida_intermedia@Seq_4857]. PMID 22345606.
- H2O + 1-phosphatidyl-1D-myo-inositol 3-phosphate (1-16:1, 2-16:1) -> phosphate + 1-phosphatidyl-1D-myo-inositol (1-16:1, 2-16:1) in the Golgi membrane. PI 3-P phosphatase (1-16:1, 2-16:1), Golgi membrane (EC 3.1.3.-), encoded by YKL212W [Candida_intermedia@Seq_4857]. PMID 22345606.
- ATP + 1-phosphatidyl-1D-myo-inositol (1-16:1, 2-16:1) -> H+ + ADP + 1-phosphatidyl-1D-myo-inositol 4-phosphate (1-16:1, 2-16:1) in the Golgi membrane. phosphatidylinositol 4-kinase (1-16:1, 2-16:1), Golgi membrane (EC 2.7.1.67), encoded by YDR373W [Candida_intermedia@Seq_1097] and YNL267W [Candida_intermedia@Seq_5533]. PMID 22345606.
- H2O + 1-phosphatidyl-1D-myo-inositol 4-phosphate (1-16:1, 2-16:1) -> phosphate + 1-phosphatidyl-1D-myo-inositol (1-16:1, 2-16:1) in the Golgi membrane. PI 4-P phosphatase (1-16:1, 2-16:1), Golgi membrane (EC 3.1.3.-), encoded by YKL212W [Candida_intermedia@Seq_4857]. PMID 22345606.
- H2O + 1-phosphatidyl-1D-myo-inositol 3-phosphate (1-18:0, 2-16:1) -> phosphate + 1-phosphatidyl-1D-myo-inositol (1-18:0, 2-16:1) in the Golgi membrane. PI 3-P phosphatase (1-18:0, 2-16:1), Golgi membrane (EC 3.1.3.-), encoded by YKL212W [Candida_intermedia@Seq_4857]. PMID 22345606.
- ATP + 1-phosphatidyl-1D-myo-inositol (1-18:0, 2-16:1) -> H+ + ADP + 1-phosphatidyl-1D-myo-inositol 4-phosphate (1-18:0, 2-16:1) in the Golgi membrane. phosphatidylinositol 4-kinase (1-18:0, 2-16:1), Golgi membrane (EC 2.7.1.67), encoded by YDR373W [Candida_intermedia@Seq_1097] and YNL267W [Candida_intermedia@Seq_5533]. PMID 22345606.
- H2O + 1-phosphatidyl-1D-myo-inositol 4-phosphate (1-18:0, 2-16:1) -> phosphate + 1-phosphatidyl-1D-myo-inositol (1-18:0, 2-16:1) in the Golgi membrane. PI 4-P phosphatase (1-18:0, 2-16:1), Golgi membrane (EC 3.1.3.-), encoded by YKL212W [Candida_intermedia@Seq_4857]. PMID 22345606.
- H2O + 1-phosphatidyl-1D-myo-inositol 3-phosphate (1-18:1, 2-16:1) -> phosphate + 1-phosphatidyl-1D-myo-inositol (1-18:1, 2-16:1) in the Golgi membrane. PI 3-P phosphatase (1-18:1, 2-16:1), Golgi membrane (EC 3.1.3.-), encoded by YKL212W [Candida_intermedia@Seq_4857]. PMID 22345606.
- ATP + 1-phosphatidyl-1D-myo-inositol (1-18:1, 2-16:1) -> H+ + ADP + 1-phosphatidyl-1D-myo-inositol 4-phosphate (1-18:1, 2-16:1) in the Golgi membrane. phosphatidylinositol 4-kinase (1-18:1, 2-16:1), Golgi membrane (EC 2.7.1.67), encoded by YDR373W [Candida_intermedia@Seq_1097] and YNL267W [Candida_intermedia@Seq_5533]. PMID 22345606.
- H2O + 1-phosphatidyl-1D-myo-inositol 4-phosphate (1-18:1, 2-16:1) -> phosphate + 1-phosphatidyl-1D-myo-inositol (1-18:1, 2-16:1) in the Golgi membrane. PI 4-P phosphatase (1-18:1, 2-16:1), Golgi membrane (EC 3.1.3.-), encoded by YKL212W [Candida_intermedia@Seq_4857]. PMID 22345606.
- H2O + 1-phosphatidyl-1D-myo-inositol 3-phosphate (1-16:0, 2-18:1) -> phosphate + 1-phosphatidyl-1D-myo-inositol (1-16:0, 2-18:1) in the Golgi membrane. PI 3-P phosphatase (1-16:0, 2-18:1), Golgi membrane (EC 3.1.3.-), encoded by YKL212W [Candida_intermedia@Seq_4857]. PMID 22345606.
- ATP + 1-phosphatidyl-1D-myo-inositol (1-16:0, 2-18:1) -> H+ + ADP + 1-phosphatidyl-1D-myo-inositol 4-phosphate (1-16:0, 2-18:1) in the Golgi membrane. phosphatidylinositol 4-kinase (1-16:0, 2-18:1), Golgi membrane (EC 2.7.1.67), encoded by YDR373W [Candida_intermedia@Seq_1097] and YNL267W [Candida_intermedia@Seq_5533]. PMID 22345606.
- H2O + 1-phosphatidyl-1D-myo-inositol 4-phosphate (1-16:0, 2-18:1) -> phosphate + 1-phosphatidyl-1D-myo-inositol (1-16:0, 2-18:1) in the Golgi membrane. PI 4-P phosphatase (1-16:0, 2-18:1), Golgi membrane (EC 3.1.3.-), encoded by YKL212W [Candida_intermedia@Seq_4857]. PMID 22345606.
- H2O + 1-phosphatidyl-1D-myo-inositol 3-phosphate (1-16:1, 2-18:1) -> phosphate + 1-phosphatidyl-1D-myo-inositol (1-16:1, 2-18:1) in the Golgi membrane. PI 3-P phosphatase (1-16:1, 2-18:1), Golgi membrane (EC 3.1.3.-), encoded by YKL212W [Candida_intermedia@Seq_4857]. PMID 22345606.
- ATP + 1-phosphatidyl-1D-myo-inositol (1-16:1, 2-18:1) -> H+ + ADP + 1-phosphatidyl-1D-myo-inositol 4-phosphate (1-16:1, 2-18:1) in the Golgi membrane. phosphatidylinositol 4-kinase (1-16:1, 2-18:1), Golgi membrane (EC 2.7.1.67), encoded by YDR373W [Candida_intermedia@Seq_1097] and YNL267W [Candida_intermedia@Seq_5533]. PMID 22345606.
- H2O + 1-phosphatidyl-1D-myo-inositol 4-phosphate (1-16:1, 2-18:1) -> phosphate + 1-phosphatidyl-1D-myo-inositol (1-16:1, 2-18:1) in the Golgi membrane. PI 4-P phosphatase (1-16:1, 2-18:1), Golgi membrane (EC 3.1.3.-), encoded by YKL212W [Candida_intermedia@Seq_4857]. PMID 22345606.
- H2O + 1-phosphatidyl-1D-myo-inositol 3-phosphate (1-18:0, 2-18:1) -> phosphate + 1-phosphatidyl-1D-myo-inositol (1-18:0, 2-18:1) in the Golgi membrane. PI 3-P phosphatase (1-18:0, 2-18:1), Golgi membrane (EC 3.1.3.-), encoded by YKL212W [Candida_intermedia@Seq_4857]. PMID 22345606.